Organism: Saccharomonospora cyanea NA-134. Proteins placed by automatic annotation (unreviewed entries).

Sub-pathway: D-glyceraldehyde 3-phosphate and beta-D-fructose 6-phosphate from D-ribose 5-phosphate and D-xylulose 5-phosphate (non-oxidative stage)
Step 2 of 3: transaldolase (EC 2.2.1.2). Genes: tal (SaccyDRAFT_1969, H5XKK9)
  D-sedoheptulose 7-phosphate + D-glyceraldehyde 3-phosphate = D-erythrose 4-phosphate + beta-D-fructose 6-phosphate [RHEA:17053]

Sub-pathway: D-ribulose 5-phosphate from D-glucose 6-phosphate (oxidative stage)
Step 1 of 3: glucose-6-phosphate dehydrogenase (NADP(+)) (EC 1.1.1.49); glucose-6-phosphate dehydrogenase [NAD(P)(+)] (EC 1.1.1.363). Genes: zwf (SaccyDRAFT_1967, H5XKK7)
  D-glucose 6-phosphate + NADP(+) = 6-phospho-D-glucono-1,5-lactone + NADPH + H(+) [RHEA:15841]
Step 2 of 3: 6-phosphogluconolactonase (EC 3.1.1.31). Genes: pgl (SaccyDRAFT_1965, H5XKK5)
  6-phospho-D-glucono-1,5-lactone + H2O = 6-phospho-D-gluconate + H(+) [RHEA:12556]
Step 3 of 3: phosphogluconate dehydrogenase (NADP(+)-dependent, decarboxylating) (EC 1.1.1.44). Genes: SaccyDRAFT_4802 (H5XL99)
  6-phospho-D-gluconate + NADP(+) = D-ribulose 5-phosphate + CO2 + NADPH [RHEA:10116]

Pathway: pentose phosphate pathway (carbohydrate degradation) in Saccharomonospora cyanea NA-134.
